Carubv10014200m.g targets
Capsella rubella, PlantRegMap

Method: promoter scan with the factor's binding motif, no further support

Genes with the motif in their promoter (655):
Carubv10000060m.g, Carubv10000064m.g, Carubv10000128m.g, Carubv10000233m.g, Carubv10000236m.g, Carubv10000273m.g, Carubv10000312m.g, Carubv10000355m.g, Carubv10000361m.g, Carubv10000396m.g, Carubv10000429m.g, Carubv10000474m.g, Carubv10000496m.g, Carubv10000502m.g, Carubv10000603m.g, Carubv10000615m.g, Carubv10000631m.g, Carubv10000658m.g, Carubv10000751m.g, Carubv10000816m.g, Carubv10000834m.g, Carubv10000915m.g, Carubv10000934m.g, Carubv10001009m.g, Carubv10001049m.g,
Carubv10001089m.g, Carubv10001146m.g, Carubv10001158m.g, Carubv10001196m.g, Carubv10001205m.g, Carubv10001231m.g, Carubv10001238m.g, Carubv10001241m.g, Carubv10001244m.g, Carubv10001246m.g, Carubv10001341m.g, Carubv10001566m.g, Carubv10001596m.g, Carubv10001614m.g, Carubv10001615m.g, Carubv10001677m.g, Carubv10001680m.g, Carubv10001862m.g, Carubv10001929m.g, Carubv10001940m.g, Carubv10001966m.g, Carubv10001973m.g, Carubv10001996m.g, Carubv10002002m.g, Carubv10002023m.g,
Carubv10002110m.g, Carubv10002235m.g, Carubv10002285m.g, Carubv10002287m.g, Carubv10002314m.g, Carubv10002467m.g, Carubv10002474m.g, Carubv10002525m.g, Carubv10002671m.g, Carubv10002681m.g, Carubv10002750m.g, Carubv10002774m.g, Carubv10002813m.g, Carubv10002896m.g, Carubv10002898m.g, Carubv10002916m.g, Carubv10002952m.g, Carubv10002992m.g, Carubv10002994m.g, Carubv10003020m.g, Carubv10003022m.g, Carubv10003054m.g, Carubv10003091m.g, Carubv10003168m.g, Carubv10003220m.g,
Carubv10003269m.g, Carubv10003277m.g, Carubv10003434m.g, Carubv10003445m.g, Carubv10003463m.g, Carubv10003474m.g, Carubv10003522m.g, Carubv10003536m.g, Carubv10003549m.g, Carubv10003586m.g, Carubv10003603m.g, Carubv10003604m.g, Carubv10003610m.g, Carubv10003654m.g, Carubv10003731m.g, Carubv10003765m.g, Carubv10003881m.g, Carubv10003906m.g, Carubv10003938m.g, Carubv10003939m.g, Carubv10003963m.g, Carubv10003999m.g, Carubv10004020m.g, Carubv10004059m.g, Carubv10004097m.g,
Carubv10004104m.g, Carubv10004154m.g, Carubv10004198m.g, Carubv10004207m.g, Carubv10004382m.g, Carubv10004387m.g, Carubv10004388m.g, Carubv10004412m.g, Carubv10004477m.g, Carubv10004519m.g, Carubv10004542m.g, Carubv10004548m.g, Carubv10004609m.g, Carubv10004640m.g, Carubv10004672m.g, Carubv10004719m.g, Carubv10004759m.g, Carubv10004808m.g, Carubv10004845m.g, Carubv10004875m.g, Carubv10004931m.g, Carubv10004962m.g, Carubv10005030m.g, Carubv10005043m.g, Carubv10005062m.g,
Carubv10005191m.g, Carubv10005206m.g, Carubv10005291m.g, Carubv10005299m.g, Carubv10005331m.g, Carubv10005338m.g, Carubv10005387m.g, Carubv10005442m.g, Carubv10005460m.g, Carubv10005479m.g, Carubv10005481m.g, Carubv10005525m.g, Carubv10005536m.g, Carubv10005561m.g, Carubv10005575m.g, Carubv10005582m.g, Carubv10005586m.g, Carubv10005624m.g, Carubv10005643m.g, Carubv10005662m.g, Carubv10005697m.g, Carubv10005760m.g, Carubv10005809m.g, Carubv10005814m.g, Carubv10005873m.g,
Carubv10005874m.g, Carubv10005879m.g, Carubv10005896m.g, Carubv10005945m.g, Carubv10005982m.g, Carubv10006009m.g, Carubv10006035m.g, Carubv10006092m.g, Carubv10006157m.g, Carubv10006315m.g, Carubv10006396m.g, Carubv10006408m.g, Carubv10006478m.g, Carubv10006495m.g, Carubv10006605m.g, Carubv10006683m.g, Carubv10006717m.g, Carubv10006858m.g, Carubv10007065m.g, Carubv10007074m.g, Carubv10007090m.g, Carubv10007164m.g, Carubv10007289m.g, Carubv10007322m.g, Carubv10007469m.g,
Carubv10007496m.g, Carubv10007498m.g, Carubv10007505m.g, Carubv10007588m.g, Carubv10007606m.g, Carubv10007636m.g, Carubv10007654m.g, Carubv10007706m.g, Carubv10007708m.g, Carubv10007741m.g, Carubv10007766m.g, Carubv10007780m.g, Carubv10007795m.g, Carubv10007940m.g, Carubv10008014m.g, Carubv10008016m.g, Carubv10008021m.g, Carubv10008024m.g, Carubv10008071m.g, Carubv10008108m.g, Carubv10008160m.g, Carubv10008179m.g, Carubv10008271m.g, Carubv10008314m.g, Carubv10008329m.g,
Carubv10008339m.g, Carubv10008508m.g, Carubv10008728m.g, Carubv10008748m.g, Carubv10008811m.g, Carubv10008840m.g, Carubv10008842m.g, Carubv10008861m.g, Carubv10008909m.g, Carubv10008914m.g, Carubv10008920m.g, Carubv10008966m.g, Carubv10008976m.g, Carubv10009028m.g, Carubv10009047m.g, Carubv10009117m.g, Carubv10009190m.g, Carubv10009229m.g, Carubv10009334m.g, Carubv10009361m.g, Carubv10009378m.g, Carubv10009395m.g, Carubv10009451m.g, Carubv10009471m.g, Carubv10009573m.g,
Carubv10009675m.g, Carubv10009726m.g, Carubv10009742m.g, Carubv10009744m.g, Carubv10009825m.g, Carubv10009843m.g, Carubv10009856m.g, Carubv10009857m.g, Carubv10009903m.g, Carubv10010073m.g, Carubv10010230m.g, Carubv10010242m.g, Carubv10010262m.g, Carubv10010268m.g, Carubv10010293m.g, Carubv10010302m.g, Carubv10010342m.g, Carubv10010374m.g, Carubv10010412m.g, Carubv10010478m.g, Carubv10010517m.g, Carubv10010522m.g, Carubv10010536m.g, Carubv10010571m.g, Carubv10010576m.g,
Carubv10010859m.g, Carubv10010895m.g, Carubv10010908m.g, Carubv10011076m.g, Carubv10011119m.g, Carubv10011139m.g, Carubv10011209m.g, Carubv10011299m.g, Carubv10011538m.g, Carubv10011735m.g, Carubv10011807m.g, Carubv10011943m.g, Carubv10011963m.g, Carubv10012101m.g, Carubv10012290m.g, Carubv10012311m.g, Carubv10012312m.g, Carubv10012341m.g, Carubv10012366m.g, Carubv10012388m.g, Carubv10012417m.g, Carubv10012421m.g, Carubv10012422m.g, Carubv10012450m.g, Carubv10012470m.g,
Carubv10012495m.g, Carubv10012500m.g, Carubv10012524m.g, Carubv10012543m.g, Carubv10012654m.g, Carubv10012708m.g, Carubv10012709m.g, Carubv10012719m.g, Carubv10012821m.g, Carubv10012825m.g, Carubv10012898m.g, Carubv10012918m.g, Carubv10012959m.g, Carubv10012985m.g, Carubv10012988m.g, Carubv10012998m.g, Carubv10013095m.g, Carubv10013098m.g, Carubv10013284m.g, Carubv10013332m.g, Carubv10013359m.g, Carubv10013473m.g, Carubv10013524m.g, Carubv10013551m.g, Carubv10013600m.g,
Carubv10013625m.g, Carubv10013635m.g, Carubv10013853m.g, Carubv10013854m.g, Carubv10013888m.g, Carubv10014049m.g, Carubv10014051m.g, Carubv10014060m.g, Carubv10014117m.g, Carubv10014145m.g, Carubv10014205m.g, Carubv10014257m.g, Carubv10014266m.g, Carubv10014342m.g, Carubv10014365m.g, Carubv10014384m.g, Carubv10014406m.g, Carubv10014488m.g, Carubv10014584m.g, Carubv10014594m.g, Carubv10014609m.g, Carubv10014666m.g, Carubv10014692m.g, Carubv10014798m.g, Carubv10014824m.g,
Carubv10014827m.g, Carubv10014869m.g, Carubv10014969m.g, Carubv10014973m.g, Carubv10014985m.g, Carubv10014995m.g, Carubv10015018m.g, Carubv10015034m.g, Carubv10015040m.g, Carubv10015259m.g, Carubv10015273m.g, Carubv10015319m.g, Carubv10015371m.g, Carubv10015412m.g, Carubv10015512m.g, Carubv10015692m.g, Carubv10015766m.g, Carubv10015802m.g, Carubv10015814m.g, Carubv10015867m.g, Carubv10015873m.g, Carubv10015897m.g, Carubv10015923m.g, Carubv10015969m.g, Carubv10016013m.g,
Carubv10016088m.g, Carubv10016246m.g, Carubv10016315m.g, Carubv10016372m.g, Carubv10016384m.g, Carubv10016395m.g, Carubv10016476m.g, Carubv10016516m.g, Carubv10016533m.g, Carubv10016539m.g, Carubv10016547m.g, Carubv10016590m.g, Carubv10016597m.g, Carubv10016642m.g, Carubv10016654m.g, Carubv10016658m.g, Carubv10016663m.g, Carubv10016691m.g, Carubv10016719m.g, Carubv10016777m.g, Carubv10016788m.g, Carubv10016796m.g, Carubv10016847m.g, Carubv10016857m.g, Carubv10016871m.g,
Carubv10016904m.g, Carubv10016960m.g, Carubv10016999m.g, Carubv10017026m.g, Carubv10017052m.g, Carubv10017083m.g, Carubv10017159m.g, Carubv10017199m.g, Carubv10017235m.g, Carubv10017267m.g, Carubv10017269m.g, Carubv10017348m.g, Carubv10017376m.g, Carubv10017381m.g, Carubv10017393m.g, Carubv10017414m.g, Carubv10017423m.g, Carubv10017425m.g, Carubv10017457m.g, Carubv10017474m.g, Carubv10017513m.g, Carubv10017541m.g, Carubv10017549m.g, Carubv10017572m.g, Carubv10017626m.g,
Carubv10017631m.g, Carubv10017641m.g, Carubv10017662m.g, Carubv10017664m.g, Carubv10017699m.g, Carubv10017717m.g, Carubv10017727m.g, Carubv10017770m.g, Carubv10017843m.g, Carubv10017909m.g, Carubv10017960m.g, Carubv10017966m.g, Carubv10017987m.g, Carubv10018011m.g, Carubv10018018m.g, Carubv10018028m.g, Carubv10018030m.g, Carubv10018049m.g, Carubv10018070m.g, Carubv10018099m.g, Carubv10018106m.g, Carubv10018109m.g, Carubv10018117m.g, Carubv10018131m.g, Carubv10018185m.g,
Carubv10018262m.g, Carubv10018380m.g, Carubv10018387m.g, Carubv10018431m.g, Carubv10018456m.g, Carubv10018477m.g, Carubv10018481m.g, Carubv10018515m.g, Carubv10018516m.g, Carubv10018518m.g, Carubv10018545m.g, Carubv10018596m.g, Carubv10018597m.g, Carubv10018659m.g, Carubv10018685m.g, Carubv10018688m.g, Carubv10018698m.g, Carubv10018749m.g, Carubv10018773m.g, Carubv10018781m.g, Carubv10018823m.g, Carubv10018877m.g, Carubv10018900m.g, Carubv10018956m.g, Carubv10019113m.g,
Carubv10019114m.g, Carubv10019119m.g, Carubv10019122m.g, Carubv10019144m.g, Carubv10019321m.g, Carubv10019324m.g, Carubv10019372m.g, Carubv10019396m.g, Carubv10019406m.g, Carubv10019443m.g, Carubv10019449m.g, Carubv10019459m.g, Carubv10019470m.g, Carubv10019472m.g, Carubv10019482m.g, Carubv10019506m.g, Carubv10019544m.g, Carubv10019622m.g, Carubv10019666m.g, Carubv10019755m.g, Carubv10019928m.g, Carubv10019933m.g, Carubv10020018m.g, Carubv10020063m.g, Carubv10020132m.g,
Carubv10020149m.g, Carubv10020153m.g, Carubv10020185m.g, Carubv10020211m.g, Carubv10020235m.g, Carubv10020249m.g, Carubv10020268m.g, Carubv10020280m.g, Carubv10020327m.g, Carubv10020395m.g, Carubv10020477m.g, Carubv10020492m.g, Carubv10020532m.g, Carubv10020538m.g, Carubv10020640m.g, Carubv10020647m.g, Carubv10020662m.g, Carubv10020688m.g, Carubv10020701m.g, Carubv10020723m.g, Carubv10020736m.g, Carubv10020760m.g, Carubv10020817m.g, Carubv10020842m.g, Carubv10020893m.g,
Carubv10020894m.g, Carubv10020967m.g, Carubv10021017m.g, Carubv10021021m.g, Carubv10021122m.g, Carubv10021196m.g, Carubv10021431m.g, Carubv10021579m.g, Carubv10021643m.g, Carubv10021666m.g, Carubv10021687m.g, Carubv10021729m.g, Carubv10021764m.g, Carubv10021787m.g, Carubv10021940m.g, Carubv10021946m.g, Carubv10021992m.g, Carubv10022246m.g, Carubv10022273m.g, Carubv10022369m.g, Carubv10022414m.g, Carubv10022427m.g, Carubv10022428m.g, Carubv10022572m.g, Carubv10022617m.g,
Carubv10022622m.g, Carubv10022628m.g, Carubv10022630m.g, Carubv10022685m.g, Carubv10022702m.g, Carubv10022703m.g, Carubv10022743m.g, Carubv10022865m.g, Carubv10022929m.g, Carubv10022958m.g, Carubv10023006m.g, Carubv10023020m.g, Carubv10023029m.g, Carubv10023070m.g, Carubv10023095m.g, Carubv10023111m.g, Carubv10023160m.g, Carubv10023173m.g, Carubv10023188m.g, Carubv10023207m.g, Carubv10023257m.g, Carubv10023275m.g, Carubv10023333m.g, Carubv10023368m.g, Carubv10023403m.g,
Carubv10023467m.g, Carubv10023488m.g, Carubv10023507m.g, Carubv10023531m.g, Carubv10023572m.g, Carubv10023620m.g, Carubv10023664m.g, Carubv10023738m.g, Carubv10023771m.g, Carubv10023802m.g, Carubv10023811m.g, Carubv10023884m.g, Carubv10023965m.g, Carubv10023995m.g, Carubv10024104m.g, Carubv10024123m.g, Carubv10024207m.g, Carubv10024274m.g, Carubv10024297m.g, Carubv10024303m.g, Carubv10024305m.g, Carubv10024326m.g, Carubv10024442m.g, Carubv10024450m.g, Carubv10024736m.g,
Carubv10024797m.g, Carubv10024903m.g, Carubv10024921m.g, Carubv10024952m.g, Carubv10024956m.g, Carubv10024958m.g, Carubv10025047m.g, Carubv10025135m.g, Carubv10025161m.g, Carubv10025169m.g, Carubv10025184m.g, Carubv10025245m.g, Carubv10025265m.g, Carubv10025284m.g, Carubv10025327m.g, Carubv10025351m.g, Carubv10025389m.g, Carubv10025440m.g, Carubv10025466m.g, Carubv10025467m.g, Carubv10025475m.g, Carubv10025634m.g, Carubv10025669m.g, Carubv10025702m.g, Carubv10025735m.g,
Carubv10025738m.g, Carubv10025745m.g, Carubv10025796m.g, Carubv10025837m.g, Carubv10025873m.g, Carubv10025883m.g, Carubv10025928m.g, Carubv10026005m.g, Carubv10026113m.g, Carubv10026123m.g, Carubv10026130m.g, Carubv10026169m.g, Carubv10026221m.g, Carubv10026268m.g, Carubv10026356m.g, Carubv10026370m.g, Carubv10026386m.g, Carubv10026467m.g, Carubv10026589m.g, Carubv10026624m.g, Carubv10026682m.g, Carubv10026717m.g, Carubv10026825m.g, Carubv10026839m.g, Carubv10026847m.g,
Carubv10026853m.g, Carubv10026952m.g, Carubv10026992m.g, Carubv10027011m.g, Carubv10027068m.g, Carubv10027117m.g, Carubv10027149m.g, Carubv10027246m.g, Carubv10027331m.g, Carubv10027434m.g, Carubv10027476m.g, Carubv10027560m.g, Carubv10027657m.g, Carubv10027703m.g, Carubv10027752m.g, Carubv10027753m.g, Carubv10027829m.g, Carubv10027848m.g, Carubv10027857m.g, Carubv10027879m.g, Carubv10027938m.g, Carubv10028053m.g, Carubv10028132m.g, Carubv10028224m.g, Carubv10028276m.g,
Carubv10028367m.g, Carubv10028455m.g, Carubv10028471m.g, Carubv10028612m.g, Carubv10028702m.g
